Organism: Amylolactobacillus amylophilus DSM 20533 = JCM 1125. Proteins placed by automatic annotation (unreviewed entries).

Sub-pathway: D-alanine from L-alanine
Step 1 of 1: alanine racemase (EC 5.1.1.1). Genes: FD40_GL001051 (A0A0R1YQT8), LA20533_02595 (A0A1L6XB77)
  L-alanine = D-alanine [RHEA:20249]

Pathway: D-alanine biosynthesis (amino-acid biosynthesis) in Amylolactobacillus amylophilus DSM 20533 = JCM 1125.
